DUMP biosynthesis in Xylaria flabelliformis

Class: Pyrimidine metabolism. Proteins placed by automatic annotation (unreviewed entries).

Sub-pathway: dUMP from dCTP (dUTP route)
Step 2 of 2: dUTP diphosphatase (EC 3.6.1.23). Genes: FHL15_008905 (A0A553HQG0)
  dUTP + H2O = dUMP + diphosphate + H(+) [RHEA:10248]
